Pathway: Valine, leucine and isoleucine biosynthesis - Peptoniphilus genitalis
KEGG pathway pgk00290
Organism: Peptoniphilus genitalis (Prokaryotes > Bacteria > other Bacillota > Peptoniphilus)
The steps and any description are KEGG's general ones. This genome's genes are matched to them by orthology.
Only part of this genome's gene assignments is listed here.
Class: Metabolism > Amino acid metabolism

[Reactions]
- 3-Methyl-2-oxobutanoic acid => L-Valine. L-Valine + 2-Oxoglutarate <=> 3-Methyl-2-oxobutanoic acid + L-Glutamate (R01214, EC 2.6.1.42). Catalysed by branched-chain amino acid aminotransferase: M9426_03535.
- (S)-3-Methyl-2-oxopentanoic acid => L-Isoleucine. L-Isoleucine + 2-Oxoglutarate <=> (S)-3-Methyl-2-oxopentanoic acid + L-Glutamate (R02199, EC 2.6.1.42). Catalysed by branched-chain amino acid aminotransferase: M9426_03535.
- L-Leucine <=> 4-Methyl-2-oxopentanoate. L-Leucine + 2-Oxoglutarate <=> 4-Methyl-2-oxopentanoate + L-Glutamate (R01090, EC 2.6.1.42). Catalysed by branched-chain amino acid aminotransferase: M9426_03535.
